Glycosaminoglycan biosynthesis - keratan sulfate - Maylandia zebra (zebra mbuna)
KEGG pathway mze00533
Organism: Maylandia zebra (zebra mbuna) (Eukaryotes > Animals > Fishes > other Teleostei)
Derived from the reference map by orthology, which does not show that the pathway is active here.
Class: Metabolism > Glycan biosynthesis and metabolism

Keratan sulfate (KS) is a glycosaminoglycan with the basic disaccharide unit of N-acetyllactosamine, Gal(b1-4)GlcNAc(b1-3), with sulfate esters at C-6 of GlcNAc and Gal residues. There are two types of KS distinguished by the protein linkage: type I for N-linked via the N-glycan core structure and type II for O-linked via the O-glycan core 2 structure.

## Genes
* fut8b (101465074): alpha-(1,6)-fucosyltransferase [K00717; EC 2.4.1.68]
* 101464351: N-acetyllactosaminide beta-1,3-N-acetylglucosaminyltransferase 2 isoform X2 [K00741; EC 2.4.1.149]
* 101467932: N-acetyllactosaminide beta-1,3-N-acetylglucosaminyltransferase 2-like [K00741; EC 2.4.1.149]
* b3gnt2b (101470823): N-acetyllactosaminide beta-1,3-N-acetylglucosaminyltransferase 2 [K00741; EC 2.4.1.149]
* 101481391: N-acetyllactosaminide beta-1,3-N-acetylglucosaminyltransferase 2 [K00741; EC 2.4.1.149]
* 101464078: CMP-N-acetylneuraminate-beta-galactosamide- alpha-2,3-sialyltransferase 1 [K00780; EC 2.4.3.2, 2.4.3.4]
* st3gal3b (101484929): CMP-N-acetylneuraminate-beta-1,4-galactoside alpha-2,3-sialyltransferase isoform X1 [K00781; EC 2.4.3.6]
* si:ch73-62b13.1 (101467859): carbohydrate sulfotransferase 1 isoform X1 [K01022; EC 2.8.2.21]
* chst1 (101471982): carbohydrate sulfotransferase 1 [K01022; EC 2.8.2.21]
* 101472749: carbohydrate sulfotransferase 1 isoform X1 [K01022; EC 2.8.2.21]
* st3gal2 (101479093): CMP-N-acetylneuraminate-beta-galactosamide- alpha-2,3-sialyltransferase 2 [K03368; EC 2.4.3.2, 2.4.3.4]
* chst2b (101484572): carbohydrate 6-sulfotransferase 2 [K04745; EC 2.8.2.-]
* b4galt1l (101472320): beta-1,4-galactosyltransferase 1 [K07966; EC 2.4.1.22, 2.4.1.90, 2.4.1.38, 2.4.1.-]
* 101486761: beta-1,4-galactosyltransferase 1 [K07966; EC 2.4.1.22, 2.4.1.90, 2.4.1.38, 2.4.1.-]
* b4galt2 (101464552): beta-1,4-galactosyltransferase 2 [K07967; EC 2.4.1.22, 2.4.1.90, 2.4.1.38, 2.4.1.-]
* 112429855: beta-1,4-galactosyltransferase 2-like [K07967; EC 2.4.1.22, 2.4.1.90, 2.4.1.38, 2.4.1.-]
* 112432595: beta-1,4-galactosyltransferase 2-like [K07967; EC 2.4.1.22, 2.4.1.90, 2.4.1.38, 2.4.1.-]
* b4galt3 (101466647): beta-1,4-galactosyltransferase 3 isoform X2 [K07968; EC 2.4.1.90, 2.4.1.38, 2.4.1.-]
* si:dkey-199f5.8 (101482004): beta-1,4-galactosyltransferase 3 [K07968; EC 2.4.1.90, 2.4.1.38, 2.4.1.-]
* 143419452: beta-1,4-galactosyltransferase 3 [K07968; EC 2.4.1.90, 2.4.1.38, 2.4.1.-]
* b4galt4 (101466383): beta-1,4-galactosyltransferase 4 [K07969; EC 2.4.1.90, 2.4.1.275, 2.4.1.-]
* b3gnt7l (101486029): beta-1,3-N-acetylglucosaminyltransferase 7 [K09664; EC 2.4.1.-]
* b3gnt7 (101487198): beta-1,3-N-acetylglucosaminyltransferase 7 [K09664; EC 2.4.1.-]
* chst6 (101471142): carbohydrate 6-sulfotransferase 6 [K09671; EC 2.8.2.-]
* 101483294: carbohydrate 6-sulfotransferase 6 [K09671; EC 2.8.2.-]
